D-erythroascorbate biosynthesis in Schizosaccharomyces octosporus yFS286

Class: Cofactor biosynthesis. Proteins placed by automatic annotation (unreviewed entries).

Sub-pathway: dehydro-D-arabinono-1,4-lactone from D-arabinose
Step 2 of 2: D-arabinono-1,4-lactone oxidase (EC 1.1.3.37). Genes: SOCG_00384 (S9PU40)
  D-arabinono-1,4-lactone + O2 = dehydro-D-arabinono-1,4-lactone + H2O2 + H(+) [RHEA:23756]
